Homologous recombination - Alistipes ihumii
KEGG pathway aiu03440
Organism: Alistipes ihumii (Prokaryotes > Bacteria > Bacteroidota > Alistipes)
Genes are placed on KEGG's reference pathway by orthology. The organism may not use every step.
Class: Genetic Information Processing > Replication and repair

Homologous recombination (HR) is essential for the accurate repair of DNA double-strand breaks (DSBs), potentially lethal lesions. HR takes place in the late S-G2 phase of the cell cycle and involves the generation of a single-stranded region of DNA, followed by strand invasion, formation of a Holliday junction, DNA synthesis using the intact strand as a template, branch migration and resolution. It is investigated that RecA/Rad51 family proteins play a central role. The breast cancer susceptibility protein Brca2 and the RecQ helicase BLM (Bloom syndrome mutated) are tumor suppressors that maintain genome integrity, at least in part, through HR.

[Genes]
- recJ (NQ491_08025): single-stranded-DNA-specific exonuclease RecJ [K07462; EC 3.1.-.-]
- ssb (NQ491_06785): single-stranded DNA-binding protein [K03111]
- recF (NQ491_10190): DNA replication and repair protein RecF [K03629]
- recR (NQ491_00205): recombination mediator RecR [K06187]
- recA (NQ491_02460): recombinase RecA [K03553]
- polA (NQ491_08715): DNA polymerase I [K02335; EC 2.7.7.7]
- ruvA (NQ491_09740): Holliday junction branch migration protein RuvA [K03550]
- ruvB (NQ491_06910): Holliday junction branch migration DNA helicase RuvB [K03551; EC 5.6.2.4]
- ruvC (NQ491_03230): crossover junction endodeoxyribonuclease RuvC [K01159; EC 3.1.21.10]
- recG (NQ491_05790): ATP-dependent DNA helicase RecG [K03655; EC 5.6.2.4]
- dnaE (NQ491_04600): DNA polymerase III subunit alpha [K02337; EC 2.7.7.7]
- dnaN (NQ491_03475): DNA polymerase III subunit beta [K02338; EC 2.7.7.7]
- dnaX (NQ491_06935): DNA polymerase III subunit gamma/tau [K02343; EC 2.7.7.7]
- holA (NQ491_05300): DNA polymerase III subunit delta [K02340; EC 2.7.7.7]
- holB (NQ491_07925): DNA polymerase III subunit delta' [K02341; EC 2.7.7.7]
- NQ491_03480: 3'-5' exonuclease [K02342; EC 2.7.7.7]
- priA (NQ491_06380): primosomal protein N' [K04066; EC 5.6.2.4]
